RNA biosynthesis > transcriptional regulation > transcriptional repression
Sorghum bicolor, MapMan bin assignment (PLAZA 5.0)

Identifier: 15.5.51
Parent bin: RNA biosynthesis > transcriptional regulation
Child terms with annotated genes: RNA biosynthesis > transcriptional regulation > transcriptional repression > transcriptional co-repressor (TPL/TPR) (3); RNA biosynthesis > transcriptional regulation > transcriptional repression > transcriptional co-repressor (ECAP) (2); RNA biosynthesis > transcriptional regulation > transcriptional repression > transcriptional co-repressor (AFP/NINJA) (5); RNA biosynthesis > transcriptional regulation > transcriptional repression > transcriptional repressor (TIE/SPL) (7); RNA biosynthesis > transcriptional regulation > transcriptional repression > transcriptional repressor (NF-X1) (3); RNA biosynthesis > transcriptional regulation > transcriptional repression > LEUNIG-SEUSS repressor complex (9)

RNA biosynthesis > transcriptional regulation > transcriptional repression > transcriptional co-repressor (TPL/TPR) (3):
LOC110433802 LOC8054324 LOC8080859

RNA biosynthesis > transcriptional regulation > transcriptional repression > transcriptional co-repressor (ECAP) (2):
- LOC8078306 (uncharacterized LOC8078306)
- LOC8072089 (uncharacterized LOC8072089)

RNA biosynthesis > transcriptional regulation > transcriptional repression > transcriptional co-repressor (AFP/NINJA) (5):
LOC8063578 LOC8065726 LOC8060656 LOC8066290 LOC8085306

RNA biosynthesis > transcriptional regulation > transcriptional repression > transcriptional repressor (TIE/SPL) (7):
- LOC8078105 (uncharacterized LOC8078105)
- LOC8080074 (uncharacterized LOC8080074)
- Sobic.001G490100
- Sobic.001G356300
- LOC8074581 (protein SPEAR3)
- LOC8079518 (uncharacterized LOC8079518)
- LOC8061853 (protein SPEAR1)

RNA biosynthesis > transcriptional regulation > transcriptional repression > transcriptional repressor (NF-X1) (3):
LOC8075125, LOC8055351, LOC8065733

RNA biosynthesis > transcriptional regulation > transcriptional repression > LEUNIG-SEUSS repressor complex (9):
- LOC8084696 (transcriptional corepressor LEUNIG_HOMOLOG)
- LOC8081171 (probable transcriptional regulator SLK2)
- LOC8082520 (transcriptional corepressor LEUNIG)
- LOC8057110 (transcriptional corepressor SEUSS)
- LOC110431639 (transcriptional corepressor LEUNIG_HOMOLOG-like)
- LOC110431238 (probable transcriptional regulator SLK2)
- LOC8056531 (transcriptional corepressor LEUNIG)
- LOC8082230 (transcriptional corepressor LEUNIG)
- LOC8082774 (transcriptional corepressor SEUSS)
